Organism: Actinopolyspora lacussalsi subsp. righensis. Proteins placed by automatic annotation (unreviewed entries).

Sub-pathway: dimethylallyl diphosphate from (2E)-4-hydroxy-3-methylbutenyl diphosphate
Step 1 of 1: 4-hydroxy-3-methylbut-2-enyl diphosphate reductase (EC 1.17.7.4). Genes: ispH (SAMN04487904_1093, A0A1I7B197)
  isopentenyl diphosphate + 2 oxidized [2Fe-2S]-[ferredoxin] + H2O = (2E)-4-hydroxy-3-methylbut-2-enyl diphosphate + 2 reduced [2Fe-2S]-[ferredoxin] + 2 H(+) [RHEA:24488]
  dimethylallyl diphosphate + 2 oxidized [2Fe-2S]-[ferredoxin] + H2O = (2E)-4-hydroxy-3-methylbut-2-enyl diphosphate + 2 reduced [2Fe-2S]-[ferredoxin] + 2 H(+) [RHEA:24825]
Step 1 of 1: 4-hydroxy-3-methylbut-2-enyl diphosphate reductase (EC 1.17.7.4). Genes: ispH (SAMN04487904_110114, A0A1I7BBN0)
  dimethylallyl diphosphate + 2 oxidized [2Fe-2S]-[ferredoxin] + H2O = (2E)-4-hydroxy-3-methylbut-2-enyl diphosphate + 2 reduced [2Fe-2S]-[ferredoxin] + 2 H(+) [RHEA:24825]
  isopentenyl diphosphate + 2 oxidized [2Fe-2S]-[ferredoxin] + H2O = (2E)-4-hydroxy-3-methylbut-2-enyl diphosphate + 2 reduced [2Fe-2S]-[ferredoxin] + 2 H(+) [RHEA:24488]

Sub-pathway: dimethylallyl diphosphate from isopentenyl diphosphate
Step 1 of 1: isopentenyl-diphosphate Delta-isomerase (EC 5.3.3.2). Genes: idi (SAMN04487904_111109, A0A1I7BIZ2)
  isopentenyl diphosphate = dimethylallyl diphosphate [RHEA:23284]

Pathway: dimethylallyl diphosphate biosynthesis (isoprenoid biosynthesis) in Actinopolyspora lacussalsi subsp. righensis.
